Organism: Geobacter argillaceus. Proteins placed by automatic annotation (unreviewed entries).

Sub-pathway: 1,4-dihydroxy-2-naphthoate from chorismate
Step 6 of 7: 1,4-dihydroxy-2-naphthoyl-CoA synthase (EC 4.1.3.36). Genes: menB (JN12_03136, A0A562VHN2)
  2-succinylbenzoyl-CoA + H(+) = 1,4-dihydroxy-2-naphthoyl-CoA + H2O [RHEA:26562]

Pathway: 1,4-dihydroxy-2-naphthoate biosynthesis (quinol/quinone metabolism) in Geobacter argillaceus.
